# Toluene degradation - Streptomyces lavendulae subsp. lavendulae
KEGG pathway slx00623
Organism: Streptomyces lavendulae subsp. lavendulae (Prokaryotes > Bacteria > Actinomycetota > Streptomyces)
Derived from the reference map by orthology, which does not show that the pathway is active here.
Class: Metabolism > Xenobiotics biodegradation and metabolism

Toluene degradation, toluene => benzoate (module M00538, partly present):
Step 1: Toluene => Benzyl alcohol. Reaction R02550. No gene is listed for this step.
Step 2: Benzyl alcohol => Benzaldehyde. Benzyl alcohol + NAD+ <=> Benzaldehyde + NADH + H+ (R01763, EC 1.1.1.90). Catalysed by aryl-alcohol dehydrogenase: xylB1 (SLAV_07275).
Step 3: Benzaldehyde => Benzoate. Benzaldehyde + NAD+ + H2O <=> Benzoate + NADH + H+ (R01419, EC 1.2.1.28). Catalysed by benzaldehyde dehydrogenase (NAD): xylC (SLAV_06040).

Further reactions:
* 3-Hydroxybenzaldehyde => 3-Hydroxybenzoate. 3-Hydroxybenzaldehyde + NAD+ + H2O <=> 3-Hydroxybenzoate + NADH + H+ (R07667, EC 1.2.1.28). Catalysed by benzaldehyde dehydrogenase (NAD): xylC.
* 4-Hydroxybenzaldehyde => 4-Hydroxybenzoate. 4-Hydroxybenzaldehyde + NAD+ + H2O <=> 4-Hydroxybenzoate + NADH + H+ (R01293, EC 1.2.1.28). Catalysed by benzaldehyde dehydrogenase (NAD): xylC.
